Riboflavin biosynthesis in Sediminitomix flava

Class: Cofactor biosynthesis. Proteins placed by automatic annotation (unreviewed entries).

Sub-pathway: 2-hydroxy-3-oxobutyl phosphate from D-ribulose 5-phosphate
Step 1 of 1: 3,4-dihydroxy-2-butanone-4-phosphate synthase (EC 4.1.99.12). Genes: ribB (BC781_10991, A0A315Z190)
  D-ribulose 5-phosphate = (2S)-2-hydroxy-3-oxobutyl phosphate + formate + H(+) [RHEA:18457]
Step 1 of 1: 3,4-dihydroxy-2-butanone-4-phosphate synthase (EC 4.1.99.12); GTP cyclohydrolase II (EC 3.5.4.25). Genes: ribBA (BC781_102192, A0A315ZCU3)
  D-ribulose 5-phosphate = (2S)-2-hydroxy-3-oxobutyl phosphate + formate + H(+) [RHEA:18457]
  GTP + 4 H2O = 2,5-diamino-6-hydroxy-4-(5-phosphoribosylamino)-pyrimidine + formate + 2 phosphate + 3 H(+) [RHEA:23704]

Sub-pathway: 5-amino-6-(D-ribitylamino)uracil from GTP
Step 2 of 4: diaminohydroxyphosphoribosylaminopyrimidine deaminase (EC 3.5.4.26); 5-amino-6-(5-phosphoribosylamino)uracil reductase (EC 1.1.1.193). Genes: BC781_102119 (A0A315ZAF8)
  2,5-diamino-6-hydroxy-4-(5-phosphoribosylamino)-pyrimidine + H2O + H(+) = 5-amino-6-(5-phospho-D-ribosylamino)uracil + NH4(+) [RHEA:21868]
  5-amino-6-(5-phospho-D-ribitylamino)uracil + NADP(+) = 5-amino-6-(5-phospho-D-ribosylamino)uracil + NADPH + H(+) [RHEA:17845]

Sub-pathway: riboflavin from 2-hydroxy-3-oxobutyl phosphate and 5-amino-6-(D-ribitylamino)uracil
Step 1 of 2: 6,7-dimethyl-8-ribityllumazine synthase (EC 2.5.1.78). Genes: ribH (BC781_101784, A0A315ZFR9)
  (2S)-2-hydroxy-3-oxobutyl phosphate + 5-amino-6-(D-ribitylamino)uracil = 6,7-dimethyl-8-(1-D-ribityl)lumazine + phosphate + 2 H2O + H(+) [RHEA:26152]
